L-lysine degradation via saccharopine pathway in Candidatus Photodesmus blepharonis

Class: Amino-acid degradation. Proteins placed by automatic annotation (unreviewed entries).

Sub-pathway: glutaryl-CoA from L-lysine
Step 6 of 6: dihydrolipoyllysine-residue succinyltransferase (EC 2.3.1.61). Genes: sucB (CF67_04210, A0A084CN08)
  N(6)-[(R)-dihydrolipoyl]-L-lysyl-[protein] + succinyl-CoA = N(6)-[(R)-S(8)-succinyldihydrolipoyl]-L-lysyl-[protein] + CoA [RHEA:15213]
